Organism: Venatoribacter cucullus ASxL5, genome GCF_016132445.1 (Gammaproteobacteria); 4 of 6 orthologous groups of one pathway present.

- PpsA, Phosphoenolpyruvate synthase/pyruvate phosphate dikinase (COG0574; EC 2.7.9.1;EC 2.7.9.2): GJQ55_RS06590 (WP_228346707.1, 787 aa)
- PckA, Phosphoenolpyruvate carboxykinase, ATP-dependent (COG1866; EC 4.1.1.49): GJQ55_RS12915 (WP_228345377.1, 511 aa)
- Fbp, Fructose-1,6-bisphosphatase (COG0158; EC 3.1.3.11): GJQ55_RS02800 (WP_228345999.1, 323 aa)
- SuhB, Archaeal fructose-1,6-bisphosphatase (COG0483; EC 3.1.3.11): GJQ55_RS01475 (WP_228345735.1, 268 aa), GJQ55_RS03655 (WP_228346160.1, 257 aa)
Not found in this genome: PckG (COG1274), FbpC (COG3855)

Pathway or system: Gluconeogenesis.
